Organism: Bordetella trematum. Proteins placed by automatic annotation (unreviewed entries).

Sub-pathway: AMP from ADP
Step 1 of 1: adenylate kinase (EC 2.7.4.3). Genes: adk (SAMEA3906487_03643, A0A157R2L1)
  AMP + ATP = 2 ADP [RHEA:12973]

Sub-pathway: AMP from adenine
Step 1 of 1: adenine phosphoribosyltransferase (EC 2.4.2.7). Genes: apt (SAMEA3906487_00854, A0A157SB94)
  AMP + diphosphate = 5-phospho-alpha-D-ribose 1-diphosphate + adenine [RHEA:16609]

Pathway: AMP biosynthesis via salvage pathway (purine metabolism) in Bordetella trematum.
